Fxr1
Organism: Rattus norvegicus (translated from human by orthology)
Identifier: Q5XI81
Protein name: RNA-binding protein FXR1

Regulation collected from pathway and interaction resources:
1. Phosphorylation at Ser449 by A0A8I6A2T9 [HPRD, PhosphoSite, REACH, RLIMS-P, SIGNOR, Sparser; PMID 20417602]